Organism: Eucalyptus grandis
Source: MapMan bin assignment (PLAZA 5.0)

Component APC1 (1):
- LOC104454403 (anaphase-promoting complex subunit 1)

Component APC4 (10):
- LOC104445189 (anaphase-promoting complex subunit 4-like)
- LOC104442430 (anaphase-promoting complex subunit 4)
- Eucgr.E03557
- Eucgr.E03560
- Eucgr.E03552
- Eucgr.L00388
- LOC104428397 (anaphase-promoting complex subunit 4-like)
- Eucgr.C00011
- Eucgr.D02667
- Eucgr.E01958

Component APC5 (1):
- LOC104442267 (anaphase-promoting complex subunit 5)

MapMan bin: Cell cycle organisation > mitosis and meiosis > metaphase to anaphase transition > Anaphase-Promoting Complex/Cyclosome (APC/C)-dependent ubiquitination > APC/C E3 ubiquitin protein ligase complex > platform subcomplex
Identifier: 13.3.3.1.1.1
Parent bin: Cell cycle organisation > mitosis and meiosis > metaphase to anaphase transition > Anaphase-Promoting Complex/Cyclosome (APC/C)-dependent ubiquitination > APC/C E3 ubiquitin protein ligase complex
Child terms with annotated genes: Cell cycle organisation > mitosis and meiosis > metaphase to anaphase transition > Anaphase-Promoting Complex/Cyclosome (APC/C)-dependent ubiquitination > APC/C E3 ubiquitin protein ligase complex > platform subcomplex > component APC1 (1); Cell cycle organisation > mitosis and meiosis > metaphase to anaphase transition > Anaphase-Promoting Complex/Cyclosome (APC/C)-dependent ubiquitination > APC/C E3 ubiquitin protein ligase complex > platform subcomplex > component APC4 (10); Cell cycle organisation > mitosis and meiosis > metaphase to anaphase transition > Anaphase-Promoting Complex/Cyclosome (APC/C)-dependent ubiquitination > APC/C E3 ubiquitin protein ligase complex > platform subcomplex > component APC5 (1)
